AMP biosynthesis via de novo pathway in Anaeromicropila herbilytica

Class: Purine metabolism. Proteins placed by automatic annotation (unreviewed entries).

Sub-pathway: AMP from IMP
Step 1 of 2: adenylosuccinate synthase (EC 6.3.4.4). Genes: purA (bsdtb5_13120, A0A7R7EK90)
  IMP + L-aspartate + GTP = N(6)-(1,2-dicarboxyethyl)-AMP + GDP + phosphate + 2 H(+) [RHEA:15753]
Step 2 of 2: adenylosuccinate lyase (EC 4.3.2.2). Genes: bsdtb5_13030 (A0A7R7IDH2)
  (2S)-2-[5-amino-1-(5-phospho-beta-D-ribosyl)imidazole-4-carboxamido]succinate = 5-amino-1-(5-phospho-beta-D-ribosyl)imidazole-4-carboxamide + fumarate [RHEA:23920]
  N(6)-(1,2-dicarboxyethyl)-AMP = fumarate + AMP [RHEA:16853]
